ARHGEF6: predicted functional interactions
Reactome functional interaction network. Organism: Homo sapiens.

- ARHGEF6 has a predicted functional interaction (classifier score) with ARHGEF7 (0.98), GIT1 (0.94), GIT2 (0.88), NCK2 (0.92), SH2D3C (0.88), TGFBR2 (0.91).